Chromatin organisation > post-translational histone modification > histone deacetylation > HD1 histone deacetylase family > class-I histone deacetylase activities > SNL-HDA19 histone deacetylase complex > associated component SAP30
Trifolium pratense, MapMan bin assignment (PLAZA 5.0)

Identifier: 12.3.2.1.1.2.4
Parent bin: Chromatin organisation > post-translational histone modification > histone deacetylation > HD1 histone deacetylase family > class-I histone deacetylase activities > SNL-HDA19 histone deacetylase complex

Genes assigned to this bin (2):
- TPR.G15765
- TPR.G12423
